Pathway: Biosynthesis of various plant secondary metabolites - Flavobacterium okayamense
KEGG pathway fok00999
Organism: Flavobacterium okayamense (Prokaryotes > Bacteria > Bacteroidota > Flavobacterium)
Genes are placed on KEGG's reference pathway by orthology. The organism may not use every step.
Only part of this genome's gene assignments is listed here.
Class: Metabolism > Biosynthesis of other secondary metabolites

[Reactions]
* L-Methionine => S-Adenosyl-L-methionine. Orthophosphate + Diphosphate + S-Adenosyl-L-methionine <=> ATP + L-Methionine + H2O (R00177, EC 2.5.1.6). Catalysed by S-adenosylmethionine synthetase: metK (KK2020170_10580).
